KBase model GCF_000025665.1: Riboflavin metabolism
Organism: Aciduliprofundum boonei T469
9 reactions and 4 genes.
The model file names no subsystems; reactions are grouped by the subsystem or pathway that their identifiers have in BiGG, VMH, KEGG or MetaCyc, so a group may be only a fragment of its pathway.

reaction | equation | compartment | EC | gene rule | PMID
rxn05040_c0: D-ribulose 5-phosphate formate-lyase (L-3,4-dihydroxybutan-2-one 4-phosphate-forming) | D-Ribulose5-phosphate -> Formate + H+ + 3-4-dihydroxy-2-butanone4-phosphate | cytosol | 4.1.99.12 | ribB [ABOO_RS03745] | -
rxn03080_c0: 5-amino-6-(D-ribitylamino)uracil butanedionetransferase | 4--1-D-Ribitylamino-5-aminouracil + 3-4-dihydroxy-2-butanone4-phosphate <-> 2 H2O + Phosphate + H+ + 6-7-Dimethyl-8--1-D-ribityllumazine | cytosol | 2.5.1.78 | ribH [ABOO_RS03730] | -
rxn00048_c0: 6,7-Dimethyl-8-(1-D-ribityl)lumazine:6,7-dimethyl-8-(1-D-ribityl)lumazine 2,3-butanediyltransferase | H+ + 2 6-7-Dimethyl-8--1-D-ribityllumazine -> Riboflavin + 4--1-D-Ribitylamino-5-aminouracil | cytosol | 2.5.1.9 | ribC [ABOO_RS03735] | -
rxn00392_c0: ATP:riboflavin 5'-phosphotransferase | ATP + Riboflavin -> ADP + FMN + H+ | cytosol | 2.7.1.26 | - | -
rxn00122_c0: ATP:FMN adenylyltransferase | ATP + FMN -> PPi + FAD | cytosol | 2.7.7.2 | - | -
rxn02474_c0: 5-amino-6-(5-phosphoribitylamino)uracil:NADP+ 1'-oxidoreductase | NADP + 5-Amino-6--5-phosphoribitylaminouracil <-> NADPH + H+ + 5-Amino-6--5-phosphoribosylaminouracil | cytosol | 1.1.1.193 | ABOO_RS02100 | -
rxn05039_c0: pyrimidine phosphatase | H2O + 5-Amino-6--5-phosphoribitylaminouracil -> Phosphate + 4--1-D-Ribitylamino-5-aminouracil | cytosol | 3.1.3.-, 3.1.3.104 | - | -
rxn00300_c0: GTP 7,8-8,9-dihydrolase (diphosphate-forming) | 3 H2O + GTP -> PPi + Formate + 3 H+ + 2,5-Diamino-6-(5'-phosphoribosylamino)-4-pyrimidineone | cytosol | 3.5.4.25 | - | -
rxn02475_c0: 2,5-Diamino-6-hydroxy-4-(5-phosphoribosylamino)-pyrimidine 2-aminohydrolase | H2O + H+ + 2,5-Diamino-6-(5'-phosphoribosylamino)-4-pyrimidineone -> NH3 + 5-Amino-6--5-phosphoribosylaminouracil | cytosol | 3.5.4.26 | ABOO_RS02100 | -